Organism: Solanum pennellii
Source: SpennelliiCyc enzyme list, placed on PMN pathways by enzyme name (computationally predicted pathway/genome database)

Reaction steps:
1. an acetoacetyl-[acp] + NADPH + H+ => a (3R)-3-hydroxybutanoyl-[acp] + NADP+ (EC 1.1.1.100)
   no enzyme is linked to this step in the database
2. a (3R)-3-hydroxybutanoyl-[acp] => H2O + a (2E)-but-2-enoyl-[acp] (EC 4.2.1.59)
   no enzyme is linked to this step in the database
3. a (2E)-but-2-enoyl-[acp] + NADH + H+ => a butanoyl-[acp] + NAD+ (EC 1.3.1.9)
   no enzyme is linked to this step in the database
4. a butanoyl-[acp] + a malonyl-[acp] + H+ => a 3-oxohexanoyl-[acp] + CO2 + a soluble [acyl-carrier protein] (EC 2.3.1.179, 2.3.1.41)
   no enzyme is linked to this step in the database
5. a 3-oxohexanoyl-[acp] + NADPH + H+ => a (3R)-3-hydroxyhexanoyl-[acp] + NADP+ (EC 1.1.1.100)
   no enzyme is linked to this step in the database
6. a (3R)-3-hydroxyhexanoyl-[acp] => a (2E)-hex-2-enoyl-[acp] + H2O (EC 4.2.1.59)
   no enzyme is linked to this step in the database
7. a (2E)-hex-2-enoyl-[acp] + NADH + H+ => a hexanoyl-[acp] + NAD+ (EC 1.3.1.9)
   no enzyme is linked to this step in the database
8. a hexanoyl-[acp] + a malonyl-[acp] + H+ => a 3-oxooctanoyl-[acp] + CO2 + a soluble [acyl-carrier protein] (EC 2.3.1.179, 2.3.1.41)
   no enzyme is linked to this step in the database
9. a 3-oxooctanoyl-[acp] + NADPH + H+ => a (3R)-3-hydroxyoctanoyl-[acp] + NADP+ (EC 1.1.1.100)
   no enzyme is linked to this step in the database
10. a (3R)-3-hydroxyoctanoyl-[acp] => a (2E)-oct-2-enoyl-[acp] + H2O (EC 4.2.1.59)
   no enzyme is linked to this step in the database
11. a (2E)-oct-2-enoyl-[acp] + NADH + H+ => an octanoyl-[acp] + NAD+ (EC 1.3.1.9)
   no enzyme is linked to this step in the database
12. an octanoyl-[acp] + a malonyl-[acp] + H+ => a 3-oxodecanoyl-[acp] + CO2 + a soluble [acyl-carrier protein] (EC 2.3.1.179, 2.3.1.41)
   no enzyme is linked to this step in the database
13. a 3-oxodecanoyl-[acp] + NADPH + H+ => a (3R)-3-hydroxydecanoyl-[acp] + NADP+ (EC 1.1.1.100)
   no enzyme is linked to this step in the database
14. a (3R)-3-hydroxydecanoyl-[acp] => a (2E)-dec-2-enoyl-[acp] + H2O (EC 4.2.1.59)
   no enzyme is linked to this step in the database
15. a (2E)-dec-2-enoyl-[acp] + NADH + H+ => a decanoyl-[acp] + NAD+ (EC 1.3.1.9)
   no enzyme is linked to this step in the database
16. a decanoyl-[acp] + a malonyl-[acp] + H+ => a 3-oxododecanoyl-[acp] + CO2 + a soluble [acyl-carrier protein] (EC 2.3.1.179, 2.3.1.41)
   no enzyme is linked to this step in the database
17. a 3-oxododecanoyl-[acp] + NADPH + H+ => a (3R)-3-hydroxydodecanoyl-[acp] + NADP+ (EC 1.1.1.100)
   no enzyme is linked to this step in the database
18. a (3R)-3-hydroxydodecanoyl-[acp] => a (2E)-dodec-2-enoyl-[acp] + H2O (EC 4.2.1.59)
   no enzyme is linked to this step in the database
19. a (2E)-dodec-2-enoyl-[acp] + NADH + H+ => a dodecanoyl-[acp] + NAD+ (EC 1.3.1.9)
   no enzyme is linked to this step in the database
20. a dodecanoyl-[acp] + a malonyl-[acp] + H+ => a 3-oxotetradecanoyl-[acp] + CO2 + a soluble [acyl-carrier protein] (EC 2.3.1.41, 2.3.1.179)
   no enzyme is linked to this step in the database
21. a 3-oxotetradecanoyl-[acp] + NADPH + H+ => a (3R)-3-hydroxytetradecanoyl-[acp] + NADP+ (EC 1.1.1.100)
   no enzyme is linked to this step in the database
22. a (3R)-3-hydroxytetradecanoyl-[acp] => a (2E)-tetradec-2-enoyl-[acp] + H2O (EC 4.2.1.59)
   no enzyme is linked to this step in the database
23. a (2E)-tetradec-2-enoyl-[acp] + NADH + H+ => a myristoyl-[acp] + NAD+ (EC 1.3.1.9)
   no enzyme is linked to this step in the database
24. a myristoyl-[acp] + a malonyl-[acp] + H+ => a 3-oxohexadecanoyl-[acp] + CO2 + a soluble [acyl-carrier protein] (EC 2.3.1.179, 2.3.1.41)
   no enzyme is linked to this step in the database
25. a 3-oxohexadecanoyl-[acp] + NADPH + H+ => a (3R)-3-hydroxyhexadecanoyl-[acp] + NADP+ (EC 1.1.1.100)
   no enzyme is linked to this step in the database
26. a (3R)-3-hydroxyhexadecanoyl-[acp] => H2O + a (2E)-hexadec-2-enoyl-[acp] (EC 4.2.1.59)
   no enzyme is linked to this step in the database
27. a (2E)-hexadec-2-enoyl-[acp] + NADH + H+ => a palmitoyl-[acp] + NAD+ (EC 1.3.1.9)
   no enzyme is linked to this step in the database
28. a palmitoyl-[acp] + H2O => palmitate + a soluble [acyl-carrier protein] + H+ (EC 3.1.2.14)
   no enzyme is linked to this step in the database
29. palmitate + coenzyme A + ATP => palmitoyl-CoA + diphosphate + AMP (EC 6.2.1.3)
   enzyme: palmitate-CoA ligase, encoded by Sopen01g042660, Sopen07g023820, Sopen01g051380, Sopen08g004170, Sopen08g030550, Sopen09g030580, Sopen09g030590, Sopen09g030600, Sopen01g031020, Sopen11g009550, Sopen01g039500, Sopen12g003970
30. a dodecanoyl-[acp] + H2O => a soluble [acyl-carrier protein] + laurate + H+ (EC 3.1.2.21)
   no enzyme is linked to this step in the database
   follows step 19
31. laurate + coenzyme A + ATP => lauroyl-CoA + diphosphate + AMP (EC 6.2.1.2, 6.2.1.3)
   no enzyme is linked to this step in the database

Genes (12): Sopen01g042660, Sopen07g023820, Sopen01g051380, Sopen08g004170, Sopen08g030550, Sopen09g030580, Sopen09g030590, Sopen09g030600, Sopen01g031020, Sopen11g009550, Sopen01g039500, Sopen12g003970

The pathway described above is: palmitate biosynthesis II (bacteria and plants)

Identifier: PWY-5971
Synonyms: palmitate biosynthesis II (bacteria and plant cytoplasm)
Pathway class: Palmitate Biosynthesis
Part of: superpathway of fatty acid biosynthesis II (plant)
Linked pathways: an acetoacetyl-[acp] -> fatty acid biosynthesis initiation I; an octanoyl-[acp] -> lipoate biosynthesis and incorporation I; a (2E)-dec-2-enoyl-[acp] -> (5Z)-dodecenoate biosynthesis I; a (3R)-3-hydroxytetradecanoyl-[acp] -> lipid IVA biosynthesis
Evidence in the reference record: experimental

Summary (from the reference record of this pathway):
Palmitate is one of the most common saturated fatty acids found in animals and plants. It was discovered by Edmond Frémy in 1840 in saponified palm oil, of which it is a major component, and was named "palmitique". Palmitate is synthesized by stepwise condensation of C2 units to a growing acyl chain. Each elongation cycle results in the addition of two carbons to the acyl chain, and consists of four separate reactions. The first step is the condensation of a C2 unit with the nascent [acp]-bound acyl, forming a beta-ketoacyl-[acp] and CO2. This step is followed by reduction to a (3R)-3-hydroxyacyl-[acp], dehydration to a trans-delta2-enoyl-acyl-[acp], and a final reduction to form the elongated fatty acid-[acp]. This chain of event repeats itself several times, until the final product, palmitoyl-[acp], is formed. In plants, condensing enzyme KASI catalyzes the elongation cycle from C4 to C16 carbon length, and uses malonyl-ACP as the donor of C2 units. On the other hand, animals and lower eukaryotes such as yeast use malonyl-CoA as the C2 donor. Palmitoyl-[acp] is further extended to stearoyl-[acp] (see stearate biosynthesis II (bacteria and plants)) by condensing enzyme KASII. Additional specific condensing enzymes are required for further chain elongation to synthesize very long chain fatty acids (see very long chain fatty acid biosynthesis I).
